A KEGG organism pathway
Organism: Nocardiopsis alba (Prokaryotes > Bacteria > Actinomycetota > Nocardiopsis)
Genes are placed on KEGG's reference pathway by orthology. The organism may not use every step.
Only part of this genome's gene assignments is listed here.

[Reactions]
* Urea => CO2. Urea + H2O <=> CO2 + 2 Ammonia (R00131, EC 3.5.1.5). Catalysed by urease subunit alpha: ureC (B005_2100); urease subunit beta: ureB (B005_2099); urease subunit gamma: ureA1 (B005_2098).
* Urea => HCO3-. Urea + 2 H2O <=> HCO3- + 2 Ammonia (R13420, EC 3.5.1.5). Catalysed by urease subunit alpha: ureC; urease subunit beta: ureB; urease subunit gamma: ureA1.

Name of this pathway: Atrazine degradation - Nocardiopsis alba
KEGG pathway nal00791
Class: Metabolism > Xenobiotics biodegradation and metabolism
